2-deoxy-D-ribose 1-phosphate degradation in Microlunatus antarcticus

Class: Carbohydrate degradation. Proteins placed by automatic annotation (unreviewed entries).

Sub-pathway: D-glyceraldehyde 3-phosphate and acetaldehyde from 2-deoxy-alpha-D-ribose 1-phosphate
Step 2 of 2: deoxyribose-phosphate aldolase (EC 4.1.2.4). Genes: deoC (FHX39_000265, A0A7W5JS33)
  2-deoxy-D-ribose 5-phosphate = D-glyceraldehyde 3-phosphate + acetaldehyde [RHEA:12821]
